TRNA-queuosine biosynthesis in Limimaricola pyoseonensis

Class: tRNA modification. Proteins placed by automatic annotation (unreviewed entries).

Member: preQ1 synthase (EC 1.7.1.13). Genes: queF (SAMN04488567_3521, A0A1G7IT90)
  7-aminomethyl-7-carbaguanine + 2 NADP(+) = 7-cyano-7-carbaguanine + 2 NADPH + 3 H(+) [RHEA:13409]
Member: tRNA-guanosine(34) preQ1 transglycosylase (EC 2.4.2.29). Genes: tgt (SAMN04488567_3038, A0A1G7H1P0)
  7-aminomethyl-7-carbaguanine + guanosine(34) in tRNA = 7-aminomethyl-7-carbaguanosine(34) in tRNA + guanine [RHEA:24104]
Member: S-adenosylmethionine:tRNA ribosyltransferase-isomerase (EC 2.4.99.17). Genes: queA (SAMN04488567_3007, A0A1G7H056)
  7-aminomethyl-7-carbaguanosine(34) in tRNA + S-adenosyl-L-methionine = epoxyqueuosine(34) in tRNA + adenine + L-methionine + 2 H(+) [RHEA:32155]
Member: epoxyqueuosine reductase (EC 1.17.99.6). Genes: queG (SAMN04488567_2303, A0A1G7EV44)
  epoxyqueuosine(34) in tRNA + AH2 = queuosine(34) in tRNA + A + H2O [RHEA:32159]
